A KEGG organism pathway
Organism: Pseudomonas tensinigenes (Prokaryotes > Bacteria > other Gammaproteobacteria > Pseudomonas)
Genes are placed on KEGG's reference pathway by orthology. The organism may not use every step.

## Reaction sequence 1
(1) Betaine => N,N-Dimethylglycine. Betaine + NADH + H+ + Oxygen <=> N,N-Dimethylglycine + NAD+ + Formaldehyde + H2O (R13016, EC 1.14.13.251). Catalysed by glycine betaine monooxygenase A: HU718_015370, gbcA (HU718_028115); glycine betaine monooxygenase B: gbcB (HU718_028110).
(2) N,N-Dimethylglycine => Sarcosine. N,N-Dimethylglycine + 2 Oxidized ferredoxin + H2O <=> Sarcosine + Formaldehyde + 2 Reduced ferredoxin + 2 H+ (R13028, EC 1.5.7.3). Catalysed by N,N-dimethylglycine/sarcosine dehydrogenase: dgcA (HU718_028145); N,N-dimethylglycine/sarcosine dehydrogenase ferredoxin subunit: dgcB (HU718_028140); N,N-dimethylglycine/sarcosine catabolism electron transfer flavoprotein subunit alpha: HU718_028135; N,N-dimethylglycine/sarcosine catabolism electron transfer flavoprotein subunit beta: HU718_028130.
(3) Sarcosine => Glycine. Sarcosine + H2O + Oxygen <=> Glycine + Formaldehyde + Hydrogen peroxide (R00610, EC 1.5.3.1). Catalysed by sarcosine oxidase: solA (HU718_015025); sarcosine oxidase, subunit alpha: HU718_028070; sarcosine oxidase, subunit beta: HU718_028080; sarcosine oxidase, subunit delta: HU718_028075; sarcosine oxidase, subunit gamma: HU718_028065. Alternatively: Sarcosine + Tetrahydrofolate + Oxygen <=> Glycine + 5,10-Methylenetetrahydrofolate + Hydrogen peroxide (R12967, EC 1.5.3.24). Catalysed by sarcosine oxidase, subunit alpha: HU718_028070; sarcosine oxidase, subunit beta: HU718_028080; sarcosine oxidase, subunit delta: HU718_028075; sarcosine oxidase, subunit gamma: HU718_028065. Alternatively: Sarcosine + 2 Oxidized ferredoxin + H2O <=> Glycine + Formaldehyde + 2 Reduced ferredoxin + 2 H+ (R13029, EC 1.5.7.3). Catalysed by N,N-dimethylglycine/sarcosine dehydrogenase: dgcA; N,N-dimethylglycine/sarcosine dehydrogenase ferredoxin subunit: dgcB; N,N-dimethylglycine/sarcosine catabolism electron transfer flavoprotein subunit alpha: HU718_028135; N,N-dimethylglycine/sarcosine catabolism electron transfer flavoprotein subunit beta: HU718_028130.
(4) Glycine <=> L-Serine. 5,10-Methylenetetrahydrofolate + Glycine + H2O <=> Tetrahydrofolate + L-Serine (R00945, EC 2.1.2.1). Catalysed by glycine hydroxymethyltransferase: HU718_008675, HU718_026340, HU718_028085.
(5) L-Serine => Pyruvate. L-Serine <=> Pyruvate + Ammonia (R00220, EC 4.3.1.17, 4.3.1.19). Catalysed by L-serine dehydratase: HU718_005725, HU718_023775, HU718_028220; threonine dehydratase: ilvA (HU718_014330), ilvA (HU718_028945).

## Reaction sequence 2
(1) L-Aspartate => 4-Phospho-L-aspartate. ATP + L-Aspartate <=> ADP + 4-Phospho-L-aspartate (R00480, EC 2.7.2.4). Catalysed by aspartate kinase: HU718_023205.
(2) 4-Phospho-L-aspartate => L-Aspartate 4-semialdehyde. L-Aspartate 4-semialdehyde + Orthophosphate + NADP+ <=> 4-Phospho-L-aspartate + NADPH + H+ (R02291, EC 1.2.1.11). Catalysed by aspartate-semialdehyde dehydrogenase: asd (HU718_010800).
(3) L-Aspartate 4-semialdehyde <=> L-Homoserine. L-Homoserine + NAD+ <=> L-Aspartate 4-semialdehyde + NADH + H+ (R01773, EC 1.1.1.3). Catalysed by homoserine dehydrogenase: HU718_006255. Alternatively: L-Homoserine + NADP+ <=> L-Aspartate 4-semialdehyde + NADPH + H+ (R01775, EC 1.1.1.3). Catalysed by homoserine dehydrogenase: HU718_006255.
(4) L-Homoserine => O-Phospho-L-homoserine. ATP + L-Homoserine <=> ADP + O-Phospho-L-homoserine (R01771, EC 2.7.1.39). Catalysed by phosphoserine / homoserine phosphotransferase: thrH (HU718_010065); homoserine kinase type II: HU718_001360.
(5) O-Phospho-L-homoserine => L-Threonine. O-Phospho-L-homoserine + H2O <=> L-Threonine + Orthophosphate (R01466, EC 4.2.3.1). Catalysed by threonine synthase: thrC (HU718_006260).

## Reaction sequence 3
(1) 3-Phospho-D-glycerate <=> 3-Phosphonooxypyruvate. 3-Phospho-D-glycerate + NAD+ <=> 3-Phosphonooxypyruvate + NADH + H+ (R01513, EC 1.1.1.95). Catalysed by D-3-phosphoglycerate dehydrogenase / 2-oxoglutarate reductase: serA (HU718_028975).
(2) 3-Phosphonooxypyruvate <=> O-Phospho-L-serine. O-Phospho-L-serine + 2-Oxoglutarate <=> 3-Phosphonooxypyruvate + L-Glutamate (R04173, EC 2.6.1.52). Catalysed by phosphoserine aminotransferase: serC (HU718_021945).
(3) O-Phospho-L-serine => L-Serine. O-Phospho-L-serine + H2O <=> L-Serine + Orthophosphate (R00582, EC 3.1.3.3). Catalysed by phosphoserine phosphatase: serB (HU718_003550); phosphoserine / homoserine phosphotransferase: thrH.

## Reaction sequence 4
(1) Choline => Betaine aldehyde. Choline + Acceptor <=> Betaine aldehyde + Reduced acceptor (R01025, EC 1.1.99.1). Catalysed by choline dehydrogenase: betA (HU718_028255).
(2) Betaine aldehyde => Betaine. Betaine aldehyde + NAD+ + H2O <=> Betaine + NADH + 2 H+ (R02565, EC 1.2.1.8). Catalysed by betaine-aldehyde dehydrogenase: HU718_024155, betB (HU718_028250). Alternatively: Betaine aldehyde + NADP+ + H2O <=> Betaine + NADPH + 2 H+ (R02566, EC 1.2.1.8). Catalysed by betaine-aldehyde dehydrogenase: HU718_024155, betB.

## Reaction sequence 5
(1) Glycine + Lipoylprotein <=> [Protein]-S8-aminomethyldihydrolipoyllysine + CO2 (R03425, EC 1.4.4.2). Catalysed by glycine cleavage system P protein (glycine dehydrogenase): gcvP (HU718_023770), gcvP (HU718_029155).
(2) [Protein]-S8-aminomethyldihydrolipoyllysine + Tetrahydrofolate <=> Dihydrolipoylprotein + 5,10-Methylenetetrahydrofolate + Ammonia (R04125, EC 2.1.2.10). Catalysed by glycine cleavage system T protein (aminomethyltransferase): gcvT (HU718_023780), gcvT (HU718_029165).
(3) Dihydrolipoylprotein => Lipoylprotein. Dihydrolipoylprotein + NAD+ <=> Lipoylprotein + NADH + H+ (R03815, EC 1.8.1.4). Catalysed by dihydrolipoyl dehydrogenase: lpdA (HU718_000815), lpdA (HU718_009310), lpdA (HU718_018695).
(4) From the substrate of step 2: Glycine + Tetrahydrofolate => Ammonia + 5,10-Methylenetetrahydrofolate. Glycine + Tetrahydrofolate + NAD+ <=> 5,10-Methylenetetrahydrofolate + Ammonia + CO2 + NADH + H+ (R01221, EC 1.4.1.27). Catalysed by glycine cleavage system P protein (glycine dehydrogenase): gcvP; dihydrolipoyl dehydrogenase: lpdA; glycine cleavage system T protein (aminomethyltransferase): gcvT; glycine cleavage system H protein: gcvH (HU718_023765), gcvH (HU718_029160).

## Reaction sequence 6
(1) L-Serine + L-Homocysteine => L-Cystathionine. L-Serine + L-Homocysteine <=> L-Cystathionine + H2O (R01290, EC 4.2.1.22). Catalysed by cystathionine beta-synthase: HU718_012865, HU718_012920.
(2) L-Cystathionine <=> L-Cysteine. L-Cystathionine + H2O <=> L-Cysteine + Ammonia + 2-Oxobutanoate (R01001, EC 4.4.1.1). Catalysed by cystathionine gamma-lyase: HU718_012915.

## Further reactions
  L-Aspartate 4-semialdehyde => L-2,4-Diaminobutanoate. L-Glutamate + L-Aspartate 4-semialdehyde <=> 2-Oxoglutarate + L-2,4-Diaminobutanoate (R06977, EC 2.6.1.76). Catalysed by diaminobutyrate-2-oxoglutarate transaminase: HU718_021095.
  L-Threonine <=> Glycine. L-Threonine <=> Glycine + Acetaldehyde (R00751, EC 4.1.2.48). Catalysed by threonine aldolase: ltaE (HU718_023215), HU718_028095.
  Aminoacetone => Methylglyoxal. Aminoacetone + H2O + Oxygen <=> Methylglyoxal + Ammonia + Hydrogen peroxide (R02529, EC 1.4.3.4). Catalysed by monoamine oxidase: HU718_028465.
  Glycine <=> L-Allothreonine. L-Allothreonine <=> Glycine + Acetaldehyde (R06171, EC 4.1.2.48). Catalysed by threonine aldolase: ltaE, HU718_028095.
  L-Allothreonine => L-2-Amino-3-oxobutanoic acid. L-Allothreonine + NADP+ <=> L-2-Amino-3-oxobutanoic acid + NADPH + H+ (R10851, EC 1.1.1.381). Catalysed by 3-hydroxy acid dehydrogenase / malonic semialdehyde reductase: HU718_003840.
  L-Threonine => 2-Oxobutanoate. L-Threonine <=> 2-Oxobutanoate + Ammonia (R00996, EC 4.3.1.19). Catalysed by threonine dehydratase: ilvA.
  L-Serine <=> D-Serine (R00589, EC 5.1.1.10). Catalysed by amino-acid racemase: HU718_016295.
  L-Serine => L-Cysteine. L-Serine + Hydrogen sulfide <=> L-Cysteine + H2O (R00891, EC 4.2.1.22). Catalysed by cystathionine beta-synthase: HU718_012865, HU718_012920.
  L-Serine => Phosphatidylserine. CDP-diacylglycerol + L-Serine <=> CMP + Phosphatidylserine (R01800, EC 2.7.8.8). Catalysed by CDP-diacylglycerol---serine O-phosphatidyltransferase: pssA (HU718_015725); CDP-diacylglycerol---serine O-phosphatidyltransferase: pssA (HU718_025850).
  L-Serine => L-Tryptophan. L-Serine + Indoleglycerol phosphate <=> L-Tryptophan + D-Glyceraldehyde 3-phosphate + H2O (R02722, EC 4.2.1.20). Catalysed by tryptophan synthase alpha chain: trpA (HU718_001585); tryptophan synthase beta chain: trpB (HU718_001580).
  D-Glycerate <=> Hydroxypyruvate. D-Glycerate + NAD+ <=> Hydroxypyruvate + NADH + H+ (R01388, EC 1.1.1.29, 1.1.1.81). Catalysed by glycerate dehydrogenase: HU718_025440; glyoxylate/hydroxypyruvate/2-ketogluconate reductase: HU718_005805.
  D-Glycerate <=> Hydroxypyruvate. D-Glycerate + NADP+ <=> Hydroxypyruvate + NADPH + H+ (R01392, EC 1.1.1.79, 1.1.1.81). Catalysed by glyoxylate/hydroxypyruvate/2-ketogluconate reductase: HU718_005805.
  D-Glycerate => 2-Phospho-D-glycerate. D-Glycerate + ATP <=> 2-Phospho-D-glycerate + ADP (R08572, EC 2.7.1.165). Catalysed by glycerate 2-kinase: HU718_014225; glycerate 2-kinase: HU718_009200.
  2-Phospho-D-glycerate <=> 3-Phospho-D-glycerate (R01518, EC 5.4.2.12). Catalysed by 2,3-bisphosphoglycerate-independent phosphoglycerate mutase: gpmI (HU718_002705).

## Other genes on the map
  HU718_017690: glyoxylate/hydroxypyruvate reductase

This pathway is Glycine, serine and threonine metabolism - Pseudomonas tensinigenes.
KEGG pathway ptz00260
Class: Metabolism > Amino acid metabolism

## Modules complete in this genome
  Serine biosynthesis, glycerate-3P => serine (M00020)
  Cysteine biosynthesis, homocysteine + serine => cysteine (M00338)
  Threonine biosynthesis, aspartate => homoserine => threonine (M00018)
  Betaine biosynthesis, choline => betaine (M00555)
  Glycine cleavage system (M00621)
  Betaine degradation, bacteria, betaine => pyruvate (M00975)
